Carbohydrate metabolism > starch metabolism > degradation > sugar translocation > glucose transporter (GlcT)
Ananas comosus, MapMan bin assignment (PLAZA 5.0)

Identifier: 3.2.3.4.2
Parent bin: Carbohydrate metabolism > starch metabolism > degradation > sugar translocation

Genes assigned to this bin (1):
- Aco026982
